CRISPR-Cas system in Croceimicrobium hydrocarbonivorans A20-9

Genome GCF_014524565.1 (Bacteroidota); 2 of 46 orthologous groups present.

- Cas1, CRISPR-Cas system-associated integrase Cas1 (COG1518): H4K34_RS16615 (WP_210758508.1, 311 aa)
- Cas9, CRISPR-Cas system type-II protein Cas9 (COG3513): H4K34_RS16620 (WP_210758509.1, 1363 aa)
Not found in this genome: Cas3 (COG1203), Csm5 (COG1332), Cmr4 (COG1336), Csm3 (COG1337), Cas2 (COG1343), Cas10 (COG1353), Cmr1 (COG1367), Csm2 (COG1421), Cas4 (COG1468), Csx1 (COG1517), Csm4 (COG1567), Cas6 (COG1583), Cmr6 (COG1604), Cas5 (COG1688), Cmr3 (COG1769), Cas7 (COG1857), Cas3 (COG2254), Cmr5 (COG3337), Csa3 (COG3415), Cas7 (COG3649), Csm6 (COG4006), Cas4 (COG4343), Cas6a (COG5551), Cas10d (COG5930), Cas12a (COG5931), Cas3f (COG5932), Cas5f (COG5933), Cas6e (COG5934), Cas6f (COG5935), Cas7f (COG5936), Cas8a4 (COG5937), Cas8b1 (COG5938), Cas8b2 (COG5939), Cas8b3 (COG5940), Cas8c (COG5941), Cas8e (COG5942), Cas8f (COG5943), Cas8g1 (COG5944), Csb1gr7 (COG5945), Csb5gr5 (COG5946), Csc1gr5 (COG5947), Csc2gr7 (COG5948), Cse2gr11 (COG5949), Csx10gr5 (COG5950)
